Pathway: Taste transduction - Dipodomys spectabilis (banner-tailed kangaroo rat)
KEGG pathway dsp04742
Organism: Dipodomys spectabilis (banner-tailed kangaroo rat) (Eukaryotes > Animals > Mammals > Rodents)
Derived from the reference map by orthology, which does not show that the pathway is active here.
Class: Organismal Systems > Sensory system

Five basic tastes are recognized by humans and most other animals - bitter, sweet, sour, salty and umami. In vertebrates, taste stimuli are detected by taste receptor cells (TRCs). At least three distinct cell types are found in mammalian taste buds : type I cells, type II cells, and type III cells. Type I cells express epithelial sodium channel (ENaC) and are considered to be the major mediator of perception of low salt. In type II cells, transduction of bitter, sweet and umami is mediated by a canonical PLC-beta/IP3-signaling cascade, which culminates in the opening of the TRPM5 ion channel. This produces a depolarization that may allow CALMH1 channels to open and release ATP, which serves as a neurotransmitter to activate closely associated nerve afferents expressing P2X2, P2X3 receptors and adjacent type III cells expressing P2Y4 receptors. Type II taste cells also secrete acetylcholine (ACh) that appears to stimulate muscarinic receptors, specifically M3, on the same or neighboring Type II cells. This muscarinic feedback augments taste-evoked release of ATP. In type III cells, sour taste is initiated when protons enter through apically located proton-selective ion channels: polycystic kidney disease 2-like 1 protein (PKD2L1) and polycystic kidney disease 1-like 3 protein (PKD1L3) channels. Weak acids may also activate sour cells by penetrating the cell membrane and leading to closure of resting K+ channels and membrane depolarization. Further, voltage-gated Ca2+ channels are activated and release vesicular serotonin (5-HT), norepinephrine (NE) and gamma-aminobutyric acid (GABA). 5-HT and GABA provide negative paracrine feedback onto receptor cells by activating 5-HT1A and GABAA, GABAB receptors, respectively. 5-HT also functions as a transmitter between presynaptic cells and the sensory afferent.

## Interactions and regulation (reference wiring, genes placed by orthology)
Saccharin sodium anhydrous/Acesulfame potassium (NF)/Cyclamate activates the complex of Tas1r3 + Tas1r2.
The complex of Tas1r3 + Tas1r2 activates Gnat3/Gng13.
Gnat3/Gng13 activates Plcb3 group (Plcb3, Plcb2, Plcb1, Plcb4) and Pde1a/Pde1c/Pde1b.
Plcb3 group activates D-myo-Inositol 1,4,5-trisphosphate.
D-myo-Inositol 1,4,5-trisphosphate activates Itpr3.
Sucrose/D-Fructose/D-Glucose activates the complex of Tas1r3 + Tas1r2.
D-Phenylalanine/D-Alanine/D-Serine activates the complex of Tas1r3 + Tas1r2.
Adcy4/Adcy6/Adcy8 activates 3',5'-Cyclic AMP.
3',5'-Cyclic AMP activates Prkacb/Prkaca.
Tas1r2 binds Tas1r3.
Calcium cation activates Trpm5.
Scn9a/122120067 [SCN2A]/122120053 [SCN3A] activates Calhm1.
GMP activates Grm1/Grm4 and Tas1r3.
Tas1r3 activates Gnat3/Gng13.
IMP activates Grm1/Grm4 and Tas1r3.
L-Glutamate activates Grm1/Grm4 and Tas1r3.
Acetylcholine activates Chrm3.
Chrm3 indirectly activates Calhm1.
ATP activates P2rx2, P2rx3, P2ry1 and P2ry4.
Hydrochloric acid activates Pkd2l1.
Citrate activates Pkd2l1.
(S)-Malate activates Pkd2l1.
4-Aminobutanoate activates Gabbr1/Gabbr2 and Gabra2 group (Gabra2, Gabra4, Gabra3, Gabra5, Gabra1, Gabra6).
Serotonin activates Htr1f group (Htr1f, Htr1e, Htr1b, Htr1d, Htr1a).
Serotonin activates Htr3b/Htr3a/122098855 [HTR3] by binding.

## Genes
Entpd2 (122099706): adenosinetriphosphatase [K01509; EC 3.6.1.-]
Chrm3 (122112994): muscarinic acetylcholine receptor M3 [K04131]
Htr1f (122105465): 5-hydroxytryptamine receptor 1 [K04153]
Htr1e (122107795): 5-hydroxytryptamine receptor 1 [K04153]
Htr1b (122113957): 5-hydroxytryptamine receptor 1 [K04153]
Htr1d (122115262): 5-hydroxytryptamine receptor 1 [K04153]
Htr1a (122117330): 5-hydroxytryptamine receptor 1 [K04153]
P2ry1 (122112713): P2Y purinoceptor 1 [K04270]
P2ry4 (122120638): P2Y purinoceptor 4 [K04271]
Cacna1a (122100293): LOW QUALITY PROTEIN: voltage-dependent P/Q-type calcium channel subunit alpha-1A [K04344]
Prkacb (122104508): cAMP-dependent protein kinase catalytic subunit beta isoform X1 [K04345; EC 2.7.11.11]
Prkaca (122119798): cAMP-dependent protein kinase catalytic subunit alpha isoform X1 [K04345; EC 2.7.11.11]
Gng13 (122101888): guanine nucleotide-binding protein G(I)/G(S)/G(O) subunit gamma-13 [K04547]
Grm1 (122125197): metabotropic glutamate receptor 1 [K04603]
Grm4 (122111366): metabotropic glutamate receptor 4 [K04607]
Gabbr1 (122111284): gamma-aminobutyric acid type B receptor [K04615]
Gabbr2 (122122782): gamma-aminobutyric acid type B receptor [K04615]
Tas1r2 (122115289): taste receptor type 1 member 2 [K04625]
Tas1r3 (122127379): taste receptor type 1 member 3 [K04626]
122098855: 5-hydroxytryptamine receptor 3 [K04819]
Htr3b (122110219): 5-hydroxytryptamine receptor 3 [K04819]
Htr3a (122110349): 5-hydroxytryptamine receptor 3 [K04819]
Scnn1b (122116178): amiloride-sensitive sodium channel subunit beta [K04825]
Scnn1g (122116177): amiloride-sensitive sodium channel subunit gamma [K04827]
Asic2 (122120171): acid-sensing ion channel 2 [K04828]
122120067: voltage-gated sodium channel type II alpha [K04834]
122120053: voltage-gated sodium channel type III alpha [K04836]
Scn9a (122120071): voltage-gated sodium channel type IX alpha [K04841]
Kcnk5 (122111420): potassium channel subfamily K member 5 [K04916]
Hcn4 (122123003): hyperpolarization activated cyclic nucleotide-gated potassium channel 4 [K04957]
Itpr3 (122111510): inositol 1,4,5-trisphosphate receptor type 3 isoform X1 [K04960]
Trpm5 (122102081): transient receptor potential cation channel subfamily M member 5 [K04980]
Pkd2l1 (122115895): polycystic kidney disease 2-like 1 protein [K04990]
Gabra2 (122106694): gamma-aminobutyric acid receptor subunit alpha [K05175]
Gabra4 (122106701): gamma-aminobutyric acid receptor subunit alpha [K05175]
Gabra3 (122108464): gamma-aminobutyric acid receptor subunit alpha [K05175]
Gabra5 (122122966): gamma-aminobutyric acid receptor subunit alpha [K05175]
Gabra1 (122125018): gamma-aminobutyric acid receptor subunit alpha [K05175]
Gabra6 (122125019): gamma-aminobutyric acid receptor subunit alpha [K05175]
P2rx2 (122096677): P2X purinoceptor 2 [K05216]
P2rx3 (122105376): P2X purinoceptor 3 [K05217]
Plcb3 (122105124): 1-phosphatidylinositol 4,5-bisphosphate phosphodiesterase beta-3 [K05858; EC 3.1.4.11]
Plcb2 (122114401): 1-phosphatidylinositol 4,5-bisphosphate phosphodiesterase beta-2 isoform X1 [K05858; EC 3.1.4.11]
Plcb1 (122120299): 1-phosphatidylinositol 4,5-bisphosphate phosphodiesterase beta-1 isoform X1 [K05858; EC 3.1.4.11]
Plcb4 (122120360): 1-phosphatidylinositol 4,5-bisphosphate phosphodiesterase beta-4 [K05858; EC 3.1.4.11]
Adcy4 (122113375): adenylate cyclase type 4 [K08044; EC 4.6.1.1]
Adcy6 (122106258): adenylate cyclase type 6 isoform X1 [K08046; EC 4.6.1.1]
Adcy8 (122125337): adenylate cyclase type 8 isoform X1 [K08048; EC 4.6.1.1]
Pde1a (122115041): calcium/calmodulin-dependent 3',5'-cyclic nucleotide phosphodiesterase 1A [K13755; EC 3.1.4.17]
Pde1c (122120866): calcium/calmodulin-dependent 3',5'-cyclic nucleotide phosphodiesterase 1C isoform X1 [K13755; EC 3.1.4.17]
Pde1b (122124104): calcium/calmodulin-dependent 3',5'-cyclic nucleotide phosphodiesterase 1B [K13755; EC 3.1.4.17]
Gnat3 (122111900): guanine nucleotide-binding protein G(t) subunit alpha 3 [K19729]
Calhm1 (122116018): calcium homeostasis modulator protein 1 [K19738]
